Organism: Acer yangbiense. Proteins placed by automatic annotation (unreviewed entries).

Sub-pathway: lanosterol from farnesyl diphosphate
Step 1 of 3: squalene synthase (EC 2.5.1.21). Genes: EZV62_011635 (A0A5C7I5V5)
  2 (2E,6E)-farnesyl diphosphate + NADPH + H(+) = squalene + 2 diphosphate + NADP(+) [RHEA:32295]
  2 (2E,6E)-farnesyl diphosphate + NADH + H(+) = squalene + 2 diphosphate + NAD(+) [RHEA:32299]
Step 2 of 3: squalene monooxygenase (EC 1.14.14.17). Genes: EZV62_021739 (A0A5C7H6G9), EZV62_010998 (A0A5C7I4J7), EZV62_008002 (A0A5C7IC01), EZV62_008006 (A0A5C7IC56), EZV62_008003 (A0A5C7ICB9)
  squalene + reduced [NADPH--hemoprotein reductase] + O2 = (S)-2,3-epoxysqualene + oxidized [NADPH--hemoprotein reductase] + H2O + H(+) [RHEA:25282]

Pathway: lanosterol biosynthesis (terpene metabolism) in Acer yangbiense.
